Nucleotide metabolism > deoxynucleotides > biosynthesis
Phyllostachys edulis, MapMan bin assignment (PLAZA 5.0)

Identifier: 6.3.1
Parent bin: Nucleotide metabolism > deoxynucleotides
Child terms with annotated genes: Nucleotide metabolism > deoxynucleotides > biosynthesis > ribonucleoside-diphosphate reductase heterodimer (7); Nucleotide metabolism > deoxynucleotides > biosynthesis > thymidylate synthase (4)

Nucleotide metabolism > deoxynucleotides > biosynthesis > ribonucleoside-diphosphate reductase heterodimer (7):
- PH02Gene05280
- PH02Gene05828
- PH02Gene07299
- PH02Gene12711
- PH02Gene17255
- PH02Gene22326
- PH02Gene50214

Nucleotide metabolism > deoxynucleotides > biosynthesis > thymidylate synthase (4):
PH02Gene22632, PH02Gene26867, PH02Gene27518, PH02Gene31069
